Cytoskeleton organisation > microtubular network > microtubule Tubulin heterodimer formation > gamma-Tubulin Ring Complex (gamma-TuRC) > component GCP3
Triticum dicoccoides, MapMan bin assignment (PLAZA 5.0)

Identifier: 20.1.2.1.3
Parent bin: Cytoskeleton organisation > microtubular network > microtubule Tubulin heterodimer formation > gamma-Tubulin Ring Complex (gamma-TuRC)

Genes assigned to this bin (4):
TRIDC5AG036780 TRIDC5BG038800 TRIDC6AG014670 TRIDC6BG020050
